# Steroid degradation - Halohasta litchfieldiae
KEGG pathway hae00984
Organism: Halohasta litchfieldiae (Prokaryotes > Archaea > Methanobacteriota > Halohasta)
Derived from the reference map by orthology, which does not show that the pathway is active here.
Only part of this genome's gene assignments is listed here.
Class: Metabolism > Xenobiotics biodegradation and metabolism

Reactions
3-[(3aS,4S,5R,7aS)-5-Hydroxy-7a-methyl-1-oxooctahydro-1H-inden-4-yl]-3-oxopropanoyl-CoA => Acetyl-CoA + (3aS,4S,5R,7aS)-5-Hydroxy-7a-methyl-1-oxooctahydro-1H-indene-4-carboxyl-CoA. 3-[(3aS,4S,5R,7aS)-5-Hydroxy-7a-methyl-1-oxooctahydro-1H-inden-4-yl]-3-oxopropanoyl-CoA + CoA <=> (3aS,4S,5R,7aS)-5-Hydroxy-7a-methyl-1-oxooctahydro-1H-indene-4-carboxyl-CoA + Acetyl-CoA (R13479, EC 2.3.1.16). Catalysed by acetyl-CoA acyltransferase: halTADL_3329.
9-Carboxy-6-methyl-3,7-dioxononanoyl-CoA => Acetyl-CoA + 7-Carboxy-4-methyl-5-oxoheptanoyl-CoA. 9-Carboxy-6-methyl-3,7-dioxononanoyl-CoA + CoA <=> 7-Carboxy-4-methyl-5-oxoheptanoyl-CoA + Acetyl-CoA (R13483, EC 2.3.1.16). Catalysed by acetyl-CoA acyltransferase: halTADL_3329.
3,24-Dioxocholest-4-en-26-oyl-CoA => Propanoyl-CoA + 3-Oxochol-4-en-24-oyl-CoA. 3,24-Dioxocholest-4-en-26-oyl-CoA + CoA <=> 3-Oxochol-4-en-24-oyl-CoA + Propanoyl-CoA (R13467, EC 2.3.1.16). Catalysed by acetyl-CoA acyltransferase: halTADL_3329.
3,22-Dioxochol-4-en-24-oyl-CoA => Acetyl-CoA + 3-Oxopregnene-20-carboxyl-CoA. 3,22-Dioxochol-4-en-24-oyl-CoA + CoA <=> 3-Oxopregnene-20-carboxyl-CoA + Acetyl-CoA (R13471, EC 2.3.1.16). Catalysed by acetyl-CoA acyltransferase: halTADL_3329.
